Phosphatidylcholine biosynthesis in Fusarium poae

Class: Phospholipid metabolism. Proteins placed by automatic annotation (unreviewed entries).

Member: phosphatidylethanolamine N-methyltransferase (EC 2.1.1.17). Genes: FPOA_07812 (A0A1B8AMB1)
  a 1,2-diacyl-sn-glycero-3-phosphoethanolamine + S-adenosyl-L-methionine = a 1,2-diacyl-sn-glycero-3-phospho-N-methylethanolamine + S-adenosyl-L-homocysteine + H(+) [RHEA:11164]
Member: phosphatidyl-N-methylethanolamine N-methyltransferase (EC 2.1.1.71). Genes: FPOA_04280 (A0A1B8AT63)
  a 1,2-diacyl-sn-glycero-3-phospho-N,N-dimethylethanolamine + S-adenosyl-L-methionine = a 1,2-diacyl-sn-glycero-3-phosphocholine + S-adenosyl-L-homocysteine + H(+) [RHEA:32739]
  a 1,2-diacyl-sn-glycero-3-phospho-N-methylethanolamine + S-adenosyl-L-methionine = a 1,2-diacyl-sn-glycero-3-phospho-N,N-dimethylethanolamine + S-adenosyl-L-homocysteine + H(+) [RHEA:32735]
